A KEGG organism pathway
Organism: Cryptococcus decagattii (Eukaryotes > Fungi > Basidiomycetes > Tremellomycetes)
The steps and any description are KEGG's general ones. This genome's genes are matched to them by orthology.

[Reaction sequence 1]
Step 1: trans,trans-Farnesyl diphosphate => Presqualene diphosphate. 2 trans,trans-Farnesyl diphosphate <=> Diphosphate + Presqualene diphosphate (R00702, EC 2.5.1.21). Catalysed by farnesyl-diphosphate farnesyltransferase: IAS62_000965 (89987740).
Step 2: Presqualene diphosphate => Squalene. Presqualene diphosphate + NADPH + H+ <=> Diphosphate + Squalene + NADP+ (R02872, EC 2.5.1.21). Catalysed by farnesyl-diphosphate farnesyltransferase: IAS62_000965.
Step 3: Squalene => (S)-2,3-Epoxysqualene. Squalene + Oxygen + [Reduced NADPH---hemoprotein reductase] <=> (S)-2,3-Epoxysqualene + [Oxidized NADPH---hemoprotein reductase] + H2O (R02874, EC 1.14.14.17). Catalysed by squalene monooxygenase: IAS62_005108 (89991878).
Step 4: (S)-2,3-Epoxysqualene <=> Lanosterol (R03199, EC 5.4.99.7). Catalysed by lanosterol synthase: IAS62_000412 (89987188).
Step 5: Lanosterol => 4,4-Dimethyl-5alpha-cholesta-8,14,24-trien-3beta-ol. Lanosterol + 3 [Reduced NADPH---hemoprotein reductase] + 3 Oxygen <=> 4,4-Dimethyl-5alpha-cholesta-8,14,24-trien-3beta-ol + Formate + 3 [Oxidized NADPH---hemoprotein reductase] + 4 H2O (R05640, EC 1.14.14.154). Catalysed by sterol 14alpha-demethylase: IAS62_003687 (89990459).
Step 6: 4,4-Dimethyl-5alpha-cholesta-8,14,24-trien-3beta-ol => 14-Demethyllanosterol. 14-Demethyllanosterol + NADP+ <=> 4,4-Dimethyl-5alpha-cholesta-8,14,24-trien-3beta-ol + NADPH + H+ (R05639, EC 1.3.1.70). Catalysed by Delta14-sterol reductase: IAS62_003612 (89990384).
Step 7: 14-Demethyllanosterol => 4alpha-Methylzymosterol-4-carboxylate. 14-Demethyllanosterol + 6 Ferrocytochrome b5 + 3 Oxygen + 6 H+ <=> 4alpha-Methylzymosterol-4-carboxylate + 6 Ferricytochrome b5 + 4 H2O (R07509, EC 1.14.18.9). Catalysed by methylsterol monooxygenase: IAS62_001300 (89988075).
Step 8: 4alpha-Methylzymosterol-4-carboxylate => 3-Keto-4-methylzymosterol. 4alpha-Methylzymosterol-4-carboxylate + NADP+ <=> 3-Keto-4-methylzymosterol + NADPH + H+ + CO2 (R07494, EC 1.1.1.170). Catalysed by sterol-4alpha-carboxylate 3-dehydrogenase (decarboxylating): IAS62_000045 (89986821).
Step 9: 3-Keto-4-methylzymosterol => 4alpha-Methylzymosterol. 3-Keto-4-methylzymosterol + NADPH + H+ <=> 4alpha-Methylzymosterol + NADP+ (R07495, EC 1.1.1.270). Catalysed by 3-keto steroid reductase: IAS62_000361 (89987137).
Step 10: 4alpha-Methylzymosterol => 4alpha-Carboxy-5alpha-cholesta-8,24-dien-3beta-ol. 4alpha-Methylzymosterol + 6 Ferrocytochrome b5 + 3 Oxygen + 6 H+ <=> 4alpha-Carboxy-5alpha-cholesta-8,24-dien-3beta-ol + 6 Ferricytochrome b5 + 4 H2O (R12403, EC 1.14.18.9). Catalysed by methylsterol monooxygenase: IAS62_001300.
Step 11: 4alpha-Carboxy-5alpha-cholesta-8,24-dien-3beta-ol => Zymosterone. 4alpha-Carboxy-5alpha-cholesta-8,24-dien-3beta-ol + NADP+ <=> Zymosterone + NADPH + H+ + CO2 (R12404, EC 1.1.1.170). Catalysed by sterol-4alpha-carboxylate 3-dehydrogenase (decarboxylating): IAS62_000045.
Step 12: Zymosterone => Zymosterol. Zymosterone + NADPH + H+ <=> Zymosterol + NADP+ (R12405, EC 1.1.1.270). Catalysed by 3-keto steroid reductase: IAS62_000361.
Step 13: Zymosterol => Fecosterol. S-Adenosyl-L-methionine + Zymosterol <=> S-Adenosyl-L-homocysteine + Fecosterol (R04427, EC 2.1.1.41). Catalysed by sterol 24-C-methyltransferase: IAS62_002070 (89988844).
Step 14: Fecosterol <=> Episterol (R07497). Catalysed by C-8 sterol isomerase: IAS62_001576 (89988351).
Step 15: Episterol => 5-Dehydroepisterol. Episterol + 2 Ferrocytochrome b5 + Oxygen + 2 H+ <=> 5-Dehydroepisterol + 2 Ferricytochrome b5 + 2 H2O (R07491, EC 1.14.19.20). Catalysed by Delta7-sterol 5-desaturase: IAS62_001917 (89988691).
Step 16: 5-Dehydroepisterol => Ergosta-5,7,22,24(28)-tetraen-3beta-ol. 5-Dehydroepisterol + NADPH + H+ + Oxygen <=> Ergosta-5,7,22,24(28)-tetraen-3beta-ol + NADP+ + 2 H2O (R07506, EC 1.14.19.41). Catalysed by sterol 22-desaturase: IAS62_004096 (89990868).
Step 17: Ergosta-5,7,22,24(28)-tetraen-3beta-ol => Ergosterol. Ergosterol + NADP+ <=> Ergosta-5,7,22,24(28)-tetraen-3beta-ol + NADPH + H+ (R05641, EC 1.3.1.71). Catalysed by Delta24(24(1))-sterol reductase: IAS62_001085 (89987860).
Step 18: Ergosterol => Vitamin D2. Ergosterol + hn <=> Vitamin D2 (R03677). Non-enzymatic.

[Further reactions]
  Cycloartenol => 24-Methylidenecycloartanol. Cycloartenol + S-Adenosyl-L-methionine <=> 24-Methylidenecycloartanol + S-Adenosyl-L-homocysteine (R07481, EC 2.1.1.41). Catalysed by sterol 24-C-methyltransferase: IAS62_002070.
  Obtusifoliol => 4alpha-Methyl-5alpha-ergosta-8,14,24(28)-trien-3beta-ol. Obtusifoliol + 3 [Reduced NADPH---hemoprotein reductase] + 3 Oxygen <=> 4alpha-Methyl-5alpha-ergosta-8,14,24(28)-trien-3beta-ol + Formate + 3 [Oxidized NADPH---hemoprotein reductase] + 4 H2O (R05731, EC 1.14.14.154). Catalysed by sterol 14alpha-demethylase: IAS62_003687.
  4alpha-Methyl-5alpha-ergosta-8,14,24(28)-trien-3beta-ol => 4alpha-Methylfecosterol. 4alpha-Methyl-5alpha-ergosta-8,14,24(28)-trien-3beta-ol + NADPH + H+ <=> 4alpha-Methylfecosterol + NADP+ (R07483, EC 1.3.1.70). Catalysed by Delta14-sterol reductase: IAS62_003612.
  Delta7-Avenasterol => 5-Dehydroavenasterol. Delta7-Avenasterol + 2 Ferrocytochrome b5 + Oxygen + 2 H+ <=> 5-Dehydroavenasterol + 2 Ferricytochrome b5 + 2 H2O (R07486, EC 1.14.19.20). Catalysed by Delta7-sterol 5-desaturase: IAS62_001917.
  Lathosterol => 7-Dehydrocholesterol. Lathosterol + 2 Ferrocytochrome b5 + Oxygen + 2 H+ <=> 7-Dehydrocholesterol + 2 Ferricytochrome b5 + 2 H2O (R07215, EC 1.14.19.20). Catalysed by Delta7-sterol 5-desaturase: IAS62_001917.
  Episterol => 5,7,24(28)-Ergostatrienol. Episterol + 2 Ferrocytochrome b5 + Oxygen + 2 H+ <=> 5,7,24(28)-Ergostatrienol + 2 Ferricytochrome b5 + 2 H2O (R07505). Catalysed by Delta7-sterol 5-desaturase: IAS62_001917.
  Lanosterol => 4,4-Dimethyl-5alpha-cholesta-8,14,24-trien-3beta-ol. Lanosterol + 6 Reduced ferredoxin + 6 H+ + 3 Oxygen <=> 4,4-Dimethyl-5alpha-cholesta-8,14,24-trien-3beta-ol + Formate + 6 Oxidized ferredoxin + 4 H2O (R12323, EC 1.14.15.36). Catalysed by sterol 14alpha-demethylase: IAS62_003687.
  Cholesterol ester => Cholesterol. Cholesterol ester + H2O <=> Cholesterol + Fatty acid (R01462, EC 3.1.1.13). Catalysed by lysosomal acid lipase/cholesteryl ester hydrolase: IAS62_001883 (89988657).

The pathway described above: Steroid biosynthesis - Cryptococcus decagattii
KEGG pathway cdec00100
Class: Metabolism > Lipid metabolism

[Modules complete in this genome]
  Ergocalciferol biosynthesis, FPP => ergosterol/ergocalciferol (M00102)
